Organism: Miscanthus sinensis
Source: MapMan bin assignment (PLAZA 5.0)

Genes assigned to this bin (1):
- Misin11G234900

MapMan bin: RNA biosynthesis > RNA polymerase II-dependent transcription > transcription co-activation > SAGA complex > DUB histone deubiquitinating module > component UBP22
Identifier: 15.3.4.3.2.2
Parent bin: RNA biosynthesis > RNA polymerase II-dependent transcription > transcription co-activation > SAGA complex > DUB histone deubiquitinating module
